FMN biosynthesis in [Clostridium] hylemonae DSM 15053

Class: Cofactor biosynthesis. Proteins placed by automatic annotation (unreviewed entries).

Sub-pathway: FMN from riboflavin (ATP route)
Step 1 of 1: riboflavin kinase (EC 2.7.1.26); FAD synthase (EC 2.7.7.2). Genes: ribF (CLOHYLEM_06703, C0C3P1)
  riboflavin + ATP = FMN + ADP + H(+) [RHEA:14357]
  FMN + ATP + H(+) = FAD + diphosphate [RHEA:17237]
